Histidine metabolism - Legionella cardiaca
KEGG pathway lcad00340
Organism: Legionella cardiaca (Prokaryotes > Bacteria > other Gammaproteobacteria > Legionella)
Derived from the reference map by orthology, which does not show that the pathway is active here.
Only part of this genome's gene assignments is listed here.
Class: Metabolism > Amino acid metabolism

[Histidine biosynthesis, PRPP => histidine (module M00026, complete in this genome)]
1) 5-Phospho-alpha-D-ribose 1-diphosphate <=> 1-(5-Phospho-D-ribosyl)-ATP. 1-(5-Phospho-D-ribosyl)-ATP + Diphosphate <=> ATP + 5-Phospho-alpha-D-ribose 1-diphosphate (R01071, EC 2.4.2.17). Catalysed by ATP phosphoribosyltransferase: hisG (PXX05_07050).
2) 1-(5-Phospho-D-ribosyl)-ATP => Phosphoribosyl-AMP. 1-(5-Phospho-D-ribosyl)-ATP + H2O <=> Phosphoribosyl-AMP + Diphosphate (R04035, EC 3.6.1.31). Catalysed by phosphoribosyl-AMP cyclohydrolase / phosphoribosyl-ATP pyrophosphohydrolase: hisIE (PXX05_07085).
3) Phosphoribosyl-AMP => 5-(5-Phospho-D-ribosylaminoformimino)-1-(5-phosphoribosyl)-imidazole-4-carboxamide. Phosphoribosyl-AMP + H2O <=> 5-(5-Phospho-D-ribosylaminoformimino)-1-(5-phosphoribosyl)-imidazole-4-carboxamide (R04037, EC 3.5.4.19). Catalysed by phosphoribosyl-AMP cyclohydrolase / phosphoribosyl-ATP pyrophosphohydrolase: hisIE.
4) 5-(5-Phospho-D-ribosylaminoformimino)-1-(5-phosphoribosyl)-imidazole-4-carboxamide <=> N-(5'-Phospho-D-1'-ribulosylformimino)-5-amino-1-(5''-phospho-D-ribosyl)-4-imidazolecarboxamide (R04640, EC 5.3.1.16). Catalysed by phosphoribosylformimino-5-aminoimidazole carboxamide ribotide isomerase: hisA (PXX05_07075).
5) N-(5'-Phospho-D-1'-ribulosylformimino)-5-amino-1-(5''-phospho-D-ribosyl)-4-imidazolecarboxamide => D-erythro-1-(Imidazol-4-yl)glycerol 3-phosphate. N-(5'-Phospho-D-1'-ribulosylformimino)-5-amino-1-(5''-phospho-D-ribosyl)-4-imidazolecarboxamide + L-Glutamine <=> D-erythro-1-(Imidazol-4-yl)glycerol 3-phosphate + 1-(5'-Phosphoribosyl)-5-amino-4-imidazolecarboxamide + L-Glutamate (R04558, EC 4.3.2.10). Catalysed by imidazole glycerol-phosphate synthase subunit HisF: hisF (PXX05_07080), PXX05_08240; imidazole glycerol-phosphate synthase subunit HisH: hisH (PXX05_07070), hisH (PXX05_08235).
6) D-erythro-1-(Imidazol-4-yl)glycerol 3-phosphate => 3-(Imidazol-4-yl)-2-oxopropyl phosphate. D-erythro-1-(Imidazol-4-yl)glycerol 3-phosphate <=> 3-(Imidazol-4-yl)-2-oxopropyl phosphate + H2O (R03457, EC 4.2.1.19). Catalysed by imidazoleglycerol-phosphate dehydratase / histidinol-phosphatase: hisB (PXX05_07065).
7) 3-(Imidazol-4-yl)-2-oxopropyl phosphate <=> L-Histidinol phosphate. L-Histidinol phosphate + 2-Oxoglutarate <=> 3-(Imidazol-4-yl)-2-oxopropyl phosphate + L-Glutamate (R03243, EC 2.6.1.9). Catalysed by histidinol-phosphate aminotransferase: hisC (PXX05_07060), hisC (PXX05_08875).
8) L-Histidinol phosphate => L-Histidinol. L-Histidinol phosphate + H2O <=> L-Histidinol + Orthophosphate (R03013, EC 3.1.3.15). Catalysed by imidazoleglycerol-phosphate dehydratase / histidinol-phosphatase: hisB.
9) L-Histidinol => L-Histidinal. L-Histidinol + NAD+ <=> L-Histidinal + NADH + H+ (R03012, EC 1.1.1.23). Catalysed by histidinol dehydrogenase: hisD (PXX05_07055).
10) L-Histidinal => L-Histidine. L-Histidinal + H2O + NAD+ <=> L-Histidine + NADH + H+ (R01163, EC 1.1.1.23). Catalysed by histidinol dehydrogenase: hisD.

[Histidine degradation, histidine => N-formiminoglutamate => glutamate (module M00045, complete in this genome)]
1) L-Histidine => Urocanate. L-Histidine <=> Urocanate + Ammonia (R01168, EC 4.3.1.3). Catalysed by histidine ammonia-lyase: hutH (PXX05_05295).
2) Urocanate => 4-Imidazolone-5-propanoate. 4-Imidazolone-5-propanoate <=> Urocanate + H2O (R02914, EC 4.2.1.49). Catalysed by urocanate hydratase: PXX05_05290.
3) 4-Imidazolone-5-propanoate => N-Formimino-L-glutamate. 4-Imidazolone-5-propanoate + H2O <=> N-Formimino-L-glutamate (R02288, EC 3.5.2.7). Catalysed by imidazolonepropionase: hutI (PXX05_02470).
4) N-Formimino-L-glutamate => N-Formyl-L-glutamate. Reaction R02286.
5) N-Formyl-L-glutamate => L-Glutamate. Reaction R00525.
Alternative to steps 4-5: N-Formimino-L-glutamate => L-Glutamate. N-Formimino-L-glutamate + H2O <=> L-Glutamate + Formamide (R02285, EC 3.5.3.8). Catalysed by formiminoglutamase: hutG (PXX05_02460).

[Further reactions]
L-Glutamate + L-Cysteine => gamma-L-Glutamyl-L-cysteine. ATP + L-Glutamate + L-Cysteine <=> ADP + Orthophosphate + gamma-L-Glutamyl-L-cysteine (R00894, EC 6.3.2.2). Catalysed by glutamate---cysteine ligase: gshA (PXX05_10160).
L-Histidine => Hercynine. L-Histidine + 3 S-Adenosyl-L-methionine + H+ <=> Hercynine + 3 S-Adenosyl-L-homocysteine (R01169, EC 2.1.1.44). Catalysed by L-histidine Nalpha-methyltransferase: egtD (PXX05_05435).

[Modules complete in this genome]
Histidine biosynthesis, PRPP => histidine (M00026)
Histidine degradation, histidine => N-formiminoglutamate => glutamate (M00045)
